L-arginine degradation via ADI pathway in Rosenbergiella nectarea

Class: Amino-acid degradation. Proteins placed by automatic annotation (unreviewed entries).

Sub-pathway: carbamoyl phosphate from L-arginine
Step 1 of 2: arginine deiminase (EC 3.5.3.6). Genes: arcA (SAMN05216522_101154, A0A1H9D5T8)
  L-arginine + H2O = L-citrulline + NH4(+) [RHEA:19597]
